Tryptophan metabolism - Diprion similis
KEGG pathway dsm00380
Organism: Diprion similis (Eukaryotes > Animals > Insects > Hymenoptera)
Projected from a reference pathway through KEGG orthologs, so not all of it need apply to this organism.
Class: Metabolism > Amino acid metabolism

Melatonin biosynthesis, animals, tryptophan => serotonin => melatonin (module M00037, partly present)
(1) L-Tryptophan => 5-Hydroxy-L-tryptophan. Tetrahydrobiopterin + L-Tryptophan + Oxygen <=> 5-Hydroxy-L-tryptophan + Dihydrobiopterin + H2O (R01814, EC 1.14.16.4). Catalysed by tryptophan 5-monooxygenase: Trhn (124405771).
(2) 5-Hydroxy-L-tryptophan => Serotonin. 5-Hydroxy-L-tryptophan <=> Serotonin + CO2 (R02701, EC 4.1.1.28). Catalysed by aromatic-L-amino-acid/L-tryptophan decarboxylase: Ddc (124405622), 124405716.
(3) Serotonin => N-Acetylserotonin. Reaction R02911. No gene is listed for this step.
(4) N-Acetylserotonin => Melatonin. Reaction R03130. No gene is listed for this step.

Further reactions
L-Tryptophan => L-Formylkynurenine. L-Tryptophan + Oxygen <=> L-Formylkynurenine (R00678, EC 1.13.11.11). Catalysed by tryptophan 2,3-dioxygenase: vermilion (124408949).
L-Formylkynurenine => L-Kynurenine. L-Formylkynurenine + H2O <=> Formate + L-Kynurenine (R01959, EC 3.5.1.9). Catalysed by arylformamidase: KFase (124406703).
L-Kynurenine => 3-Hydroxy-L-kynurenine. L-Kynurenine + Oxygen + NADPH + H+ <=> 3-Hydroxy-L-kynurenine + NADP+ + H2O (R01960, EC 1.14.13.9). Catalysed by kynurenine 3-monooxygenase: cn (124406202).
L-Tryptophan => Tryptamine. L-Tryptophan <=> Tryptamine + CO2 (R00685, EC 4.1.1.105, 4.1.1.28). Catalysed by aromatic-L-amino-acid/L-tryptophan decarboxylase: Ddc, 124405716.
3-Hydroxyanthranilate => Cinnavalininate. 2 3-Hydroxyanthranilate + 4 Oxygen <=> Cinnavalininate + 2 Superoxide + 2 Hydrogen peroxide + 2 H+ (R02670, EC 1.11.1.6). Catalysed by catalase: Cat (124416799).
Indole-3-acetaldehyde => Indole-3-acetate. Indole-3-acetaldehyde + NAD+ + H2O <=> Indole-3-acetate + NADH + H+ (R02678, EC 1.2.1.3). Catalysed by aldehyde dehydrogenase (NAD+): 124406602, 124407418.
Formylanthranilate => Anthranilate. Formylanthranilate + H2O <=> Formate + Anthranilate (R00988, EC 3.5.1.9). Catalysed by arylformamidase: KFase.
L-Kynurenine => 4-(2-Aminophenyl)-2,4-dioxobutanoate. L-Kynurenine + 2-Oxoglutarate <=> 4-(2-Aminophenyl)-2,4-dioxobutanoate + L-Glutamate (R01956, EC 2.6.1.7). Catalysed by kynurenine---oxoglutarate transaminase / cysteine-S-conjugate beta-lyase / glutamine---phenylpyruvate transaminase: Kyat (124407757); kynurenine/2-aminoadipate aminotransferase: 124411170, 124412722.
3-Hydroxy-L-kynurenine => 4-(2-Amino-3-hydroxyphenyl)-2,4-dioxobutanoate. 3-Hydroxy-L-kynurenine + 2-Oxoglutarate <=> 4-(2-Amino-3-hydroxyphenyl)-2,4-dioxobutanoate + L-Glutamate (R04171, EC 2.6.1.7). Catalysed by kynurenine---oxoglutarate transaminase / cysteine-S-conjugate beta-lyase / glutamine---phenylpyruvate transaminase: Kyat; kynurenine/2-aminoadipate aminotransferase: 124411170, 124412722.
3-Hydroxykynurenamine => 4,8-Dihydroxyquinoline. 3-Hydroxykynurenamine + Oxygen <=> 4,8-Dihydroxyquinoline + Ammonia + Hydrogen peroxide (R04907, EC 1.4.3.4). Catalysed by monoamine oxidase: 124404785.
2-Oxoadipate => Glutaryl-CoA. 2-Oxoadipate + CoA + NAD+ <=> Glutaryl-CoA + CO2 + NADH + H+ (R01933, EC 1.2.1.-). Catalysed by dihydrolipoyl dehydrogenase: 124410043; 2-oxoglutarate dehydrogenase E2 component (dihydrolipoamide succinyltransferase): 124414016; 2-oxoadipate dehydrogenase E1 component: 124405831.
Glutaryl-CoA => Crotonoyl-CoA. Glutaryl-CoA + Electron-transferring flavoprotein <=> Crotonoyl-CoA + Reduced electron-transferring flavoprotein + CO2 (R02488, EC 1.3.8.6). Catalysed by glutaryl-CoA dehydrogenase: 124410991.
Crotonoyl-CoA => (S)-3-Hydroxybutanoyl-CoA. (S)-3-Hydroxybutanoyl-CoA <=> Crotonoyl-CoA + H2O (R03026, EC 4.2.1.17). Catalysed by enoyl-CoA hydratase / long-chain 3-hydroxyacyl-CoA dehydrogenase: Mtpalpha (124411013).
(S)-3-Hydroxybutanoyl-CoA => Acetoacetyl-CoA. (S)-3-Hydroxybutanoyl-CoA + NAD+ <=> Acetoacetyl-CoA + NADH + H+ (R01975, EC 1.1.1.35). Catalysed by 3-hydroxyacyl-CoA dehydrogenase: 124412642.
Acetoacetyl-CoA => Acetyl-CoA. 2 Acetyl-CoA <=> CoA + Acetoacetyl-CoA (R00238, EC 2.3.1.9). Catalysed by acetyl-CoA C-acetyltransferase: Acat2 (124411489), Acat1 (124415039).
5-Hydroxy-N-formylkynurenine => 5-Hydroxykynurenine. 5-Hydroxy-N-formylkynurenine + H2O <=> 5-Hydroxykynurenine + Formate (R04911, EC 3.5.1.9). Catalysed by arylformamidase: KFase.
5-Hydroxykynurenine => 5-Hydroxykynurenamine. 5-Hydroxykynurenamine + CO2 <=> 5-Hydroxykynurenine (R04909, EC 4.1.1.28). Catalysed by aromatic-L-amino-acid/L-tryptophan decarboxylase: Ddc, 124405716.
5-Hydroxykynurenamine => 4,6-Dihydroxyquinoline. 5-Hydroxykynurenamine + H2O + Oxygen <=> 4,6-Dihydroxyquinoline + Ammonia + Hydrogen peroxide + H2O (R04908, EC 1.4.3.4). Catalysed by monoamine oxidase: 124404785.
Serotonin => 5-Hydroxyindoleacetaldehyde. Serotonin + H2O + Oxygen <=> 5-Hydroxyindoleacetaldehyde + Ammonia + Hydrogen peroxide (R02908, EC 1.4.3.4). Catalysed by monoamine oxidase: 124404785.
5-Hydroxyindoleacetaldehyde => 5-Hydroxyindoleacetate. 5-Hydroxyindoleacetaldehyde + NAD+ + H2O <=> 5-Hydroxyindoleacetate + H+ + NADH (R04903, EC 1.2.1.3). Catalysed by aldehyde dehydrogenase (NAD+): 124406602, 124407418.
Tryptamine => Indole-3-acetaldehyde. Tryptamine + H2O + Oxygen <=> Indole-3-acetaldehyde + Ammonia + Hydrogen peroxide (R02173, EC 1.4.3.4). Catalysed by monoamine oxidase: 124404785.
